A KEGG organism pathway
Organism: Candidatus Fluviicola riflensis (Prokaryotes > Bacteria > Bacteroidota > Fluviicola)
Genes are placed on KEGG's reference pathway by orthology. The organism may not use every step.

Genes
  mfd (CHH17_19045): transcription-repair coupling factor [K03723; EC 5.6.2.4]
  CHH17_01375: excinuclease ABC subunit A [K03701]
  uvrA (CHH17_07500): excinuclease ABC subunit A [K03701]
  CHH17_04535: excinuclease ABC subunit B [K03702]
  CHH17_00635: excinuclease ABC subunit C [K03703]
  CHH17_14255: ATP-dependent DNA helicase [K03657; EC 5.6.2.4]
  CHH17_16565: DNA polymerase I [K02335; EC 2.7.7.7]
  CHH17_11005: DNA ligase (NAD(+)) LigA [K01972; EC 6.5.1.2]

Name of this pathway: Nucleotide excision repair - Candidatus Fluviicola riflensis
KEGG pathway flu03420
Class: Genetic Information Processing > Replication and repair
